# O-Antigen nucleotide sugar biosynthesis - Variovorax boronicumulans
KEGG pathway vbo00541
Organism: Variovorax boronicumulans (Prokaryotes > Bacteria > Betaproteobacteria > Variovorax)
The steps and any description are KEGG's general ones. This genome's genes are matched to them by orthology.
Class: Metabolism > Glycan biosynthesis and metabolism

CMP-KDO biosynthesis, ribulose-5P => CMP-KDO (module M00063, complete in this genome):
1) D-Ribulose 5-phosphate <=> D-Arabinose 5-phosphate. D-Arabinose 5-phosphate <=> D-Ribulose 5-phosphate (R01530, EC 5.3.1.13). Catalysed by arabinose-5-phosphate isomerase: CKY39_32995.
2) D-Arabinose 5-phosphate => 3-Deoxy-D-manno-octulosonate 8-phosphate. 3-Deoxy-D-manno-octulosonate 8-phosphate + Orthophosphate <=> Phosphoenolpyruvate + D-Arabinose 5-phosphate + H2O (R03254, EC 2.5.1.55). Catalysed by 2-dehydro-3-deoxyphosphooctonate aldolase (KDO 8-P synthase): CKY39_08185, CKY39_13025.
3) 3-Deoxy-D-manno-octulosonate 8-phosphate => 3-Deoxy-D-manno-octulosonate. 3-Deoxy-D-manno-octulosonate 8-phosphate + H2O <=> 3-Deoxy-D-manno-octulosonate + Orthophosphate (R03350, EC 3.1.3.45). Catalysed by 3-deoxy-D-manno-octulosonate 8-phosphate phosphatase (KDO 8-P phosphatase): CKY39_32990.
4) 3-Deoxy-D-manno-octulosonate => CMP-3-deoxy-D-manno-octulosonate. CTP + 3-Deoxy-D-manno-octulosonate <=> Diphosphate + CMP-3-deoxy-D-manno-octulosonate (R03351, EC 2.7.7.38). Catalysed by 3-deoxy-manno-octulosonate cytidylyltransferase (CMP-KDO synthetase): CKY39_16555.

UDP-L-FucNAc biosynthesis, UDP-GlcNAc => UDP-L-FucNAc (module M00923, complete in this genome):
1) UDP-N-acetyl-alpha-D-glucosamine => UDP-2-acetamido-2,6-dideoxy-beta-L-arabino-hexos-4-ulose. UDP-N-acetyl-alpha-D-glucosamine <=> UDP-2-acetamido-2,6-dideoxy-beta-L-arabino-hexos-4-ulose + H2O (R09697, EC 4.2.1.115). Catalysed by UDP-N-acetylglucosamine 4,6-dehydratase: CKY39_06055.
2) UDP-2-acetamido-2,6-dideoxy-beta-L-arabino-hexos-4-ulose <=> UDP-2-acetamido-2,6-dideoxy-beta-L-lyxo-4-hexulose (R12553, EC 1.1.1.367). Catalysed by UDP-2-acetamido-2,6-beta-L-arabino-hexul-4-ose reductase: CKY39_06060.
3) UDP-2-acetamido-2,6-dideoxy-beta-L-lyxo-4-hexulose => UDP-2-acetamido-2,6-dideoxy-beta-L-talose. UDP-2-acetamido-2,6-dideoxy-beta-L-lyxo-4-hexulose + NADPH + H+ <=> UDP-2-acetamido-2,6-dideoxy-beta-L-talose + NADP+ (R12552, EC 1.1.1.367). Catalysed by UDP-2-acetamido-2,6-beta-L-arabino-hexul-4-ose reductase: CKY39_06060.
4) UDP-2-acetamido-2,6-dideoxy-beta-L-talose <=> UDP-N-acetyl-beta-L-fucosamine (R10676, EC 5.1.3.28). Catalysed by UDP-N-acetyl-L-fucosamine synthase: CKY39_06065.

GDP-L-Fuc biosynthesis, GDP-Man => GDP-L-Fuc (module M01016, complete in this genome):
1) GDP-mannose => GDP-4-dehydro-6-deoxy-D-mannose. GDP-mannose <=> GDP-4-dehydro-6-deoxy-D-mannose + H2O (R00888, EC 4.2.1.47). Catalysed by GDPmannose 4,6-dehydratase: gmd (CKY39_20345).
2) GDP-4-dehydro-6-deoxy-D-mannose => GDP-L-fucose. GDP-L-fucose + NADP+ <=> GDP-4-dehydro-6-deoxy-D-mannose + NADPH + H+ (R05692, EC 1.1.1.271). Catalysed by GDP-L-fucose synthase: CKY39_20295.

CDP-Tyv biosynthesis, Glc-1P => CDP-Par => CDP-Tyv (module M01029, partly present):
1) D-Glucose 1-phosphate <=> CDP-glucose. CTP + D-Glucose 1-phosphate <=> Diphosphate + CDP-glucose (R00956, EC 2.7.7.33). Catalysed by glucose-1-phosphate cytidylyltransferase: rfbF (CKY39_03865).
2) CDP-glucose => CDP-4-dehydro-6-deoxy-D-glucose. CDP-glucose <=> CDP-4-dehydro-6-deoxy-D-glucose + H2O (R02426, EC 4.2.1.45). Catalysed by CDP-glucose 4,6-dehydratase: rfbG (CKY39_03870).
3) CDP-4-dehydro-6-deoxy-D-glucose => CDP-4-dehydro-3,6-dideoxy-D-glucose. CDP-4-dehydro-3,6-dideoxy-D-glucose + NAD+ + H2O <=> CDP-4-dehydro-6-deoxy-D-glucose + NADH + H+ (R03391, EC 1.17.1.1). Catalysed by CDP-4-dehydro-6-deoxyglucose reductase, E3: CKY39_26415; CDP-4-dehydro-6-deoxyglucose reductase, E1: CKY39_03875. Alternatively: CDP-4-dehydro-3,6-dideoxy-D-glucose + NADP+ + H2O <=> CDP-4-dehydro-6-deoxy-D-glucose + NADPH + H+ (R03392, EC 1.17.1.1). Catalysed by CDP-4-dehydro-6-deoxyglucose reductase, E3: CKY39_26415; CDP-4-dehydro-6-deoxyglucose reductase, E1: CKY39_03875.
4) CDP-4-dehydro-3,6-dideoxy-D-glucose => CDP-3,6-dideoxy-D-glucose. Reaction R04265. No gene is listed for this step.
5) CDP-3,6-dideoxy-D-glucose <=> CDP-3,6-dideoxy-D-mannose. Reaction R04266. No gene is listed for this step.

dTDP-L-Rha biosynthesis, Glc-1P => dTDP-L-Rha (module M00793, partly present):
1) D-Glucose 1-phosphate => dTDP-glucose. Reaction R02328. No gene is listed for this step.
2) dTDP-glucose => dTDP-4-oxo-6-deoxy-D-glucose. dTDP-glucose <=> dTDP-4-oxo-6-deoxy-D-glucose + H2O (R06513, EC 4.2.1.46). Catalysed by dTDP-glucose 4,6-dehydratase: rfbB (CKY39_03755).
3) dTDP-4-oxo-6-deoxy-D-glucose <=> dTDP-4-dehydro-beta-L-rhamnose (R06514, EC 5.1.3.13). Catalysed by dTDP-4-dehydrorhamnose 3,5-epimerase: rfbC (CKY39_03770).
4) dTDP-4-dehydro-beta-L-rhamnose => dTDP-L-rhamnose. dTDP-L-rhamnose + NADP+ <=> dTDP-4-dehydro-beta-L-rhamnose + NADPH + H+ (R02777, EC 1.1.1.133). Catalysed by dTDP-4-dehydrorhamnose reductase: CKY39_03760.

GDP-DDmanHep biosynthesis, sedoheptulose-7P => GDP-DDmanHep (module M01028, partly present):
1) Sedoheptulose 7-phosphate <=> D-glycero-alpha-D-manno-Heptose 7-phosphate (R09769, EC 5.3.1.28). Catalysed by D-sedoheptulose 7-phosphate isomerase: CKY39_29830.
2) D-glycero-alpha-D-manno-Heptose 7-phosphate => D-glycero-alpha-D-manno-Heptose 1,7-bisphosphate. Reaction R09770. No gene is listed for this step.
3) D-glycero-alpha-D-manno-Heptose 1,7-bisphosphate => D-glycero-alpha-D-manno-Heptose 1-phosphate. D-glycero-alpha-D-manno-Heptose 1,7-bisphosphate + H2O <=> D-glycero-alpha-D-manno-Heptose 1-phosphate + Orthophosphate (R09771, EC 3.1.3.83). Catalysed by D-glycero-D-manno-heptose 1,7-bisphosphate phosphatase: CKY39_29445.
4) D-glycero-alpha-D-manno-Heptose 1-phosphate => GDP-D-glycero-alpha-D-manno-heptose. Reaction R09772. No gene is listed for this step.

UDP-GalNAcA biosynthesis, UDP-GlcNAc => UDP-GalNAcA (module M01036, partly present):
1) UDP-N-acetyl-alpha-D-glucosamine => UDP-N-acetyl-2-amino-2-deoxy-D-glucuronate. UDP-N-acetyl-alpha-D-glucosamine + 2 NAD+ + H2O <=> UDP-N-acetyl-2-amino-2-deoxy-D-glucuronate + 2 NADH + 2 H+ (R00421, EC 1.1.1.136). Catalysed by UDP-N-acetyl-D-glucosamine/UDP-N-acetyl-D-galactosamine dehydrogenase: CKY39_06040.
2) UDP-N-acetyl-2-amino-2-deoxy-D-glucuronate <=> UDP-N-acetyl-D-galactosaminuronic acid. Reaction R08706. No gene is listed for this step.
3) From the substrate of step 1: UDP-N-acetyl-alpha-D-glucosamine => UDP-N-acetyl-D-galactosamine. Reaction R00418. No gene is listed for this step.
4) UDP-N-acetyl-D-galactosamine => UDP-N-acetyl-D-galactosaminuronic acid. UDP-N-acetyl-D-galactosamine + 2 NAD+ + H2O <=> UDP-N-acetyl-D-galactosaminuronic acid + 2 NADH + 2 H+ (R06894, EC 1.1.1.-). Catalysed by UDP-N-acetyl-D-glucosamine/UDP-N-acetyl-D-galactosamine dehydrogenase: CKY39_06040.

Further reactions:
- UDP-N-acetyl-alpha-D-glucosamine => UDP-2-acetamido-4-dehydro-2,6-dideoxyglucose. UDP-N-acetyl-alpha-D-glucosamine <=> UDP-2-acetamido-4-dehydro-2,6-dideoxyglucose + H2O (R10266, EC 4.2.1.135). Catalysed by UDP-N-acetylglucosamine 4,6-dehydratase: CKY39_06105.
- UDP-glucose => UDP-glucuronate. UDP-glucose + H2O + 2 NAD+ <=> UDP-glucuronate + 2 NADH + 2 H+ (R00286, EC 1.1.1.22). Catalysed by UDPglucose 6-dehydrogenase: CKY39_21730.
- Sedoheptulose 7-phosphate <=> D-glycero-beta-D-manno-Heptose 7-phosphate (R05645, EC 5.3.1.28). Catalysed by D-sedoheptulose 7-phosphate isomerase: CKY39_29830.
- D-glycero-beta-D-manno-Heptose 1,7-bisphosphate => D-glycero-beta-D-manno-Heptose 1-phosphate. D-glycero-beta-D-manno-Heptose 1,7-bisphosphate + H2O <=> D-glycero-beta-D-manno-Heptose 1-phosphate + Orthophosphate (R05647, EC 3.1.3.82). Catalysed by D-glycero-D-manno-heptose 1,7-bisphosphate phosphatase: CKY39_29445.
- dTDP-4-oxo-6-deoxy-D-glucose => dTDP-4-amino-4,6-dideoxy-D-glucose. dTDP-4-amino-4,6-dideoxy-D-glucose + 2-Oxoglutarate <=> dTDP-4-oxo-6-deoxy-D-glucose + L-Glutamate (R02773, EC 2.6.1.33). Catalysed by dTDP-4-amino-4,6-dideoxy-D-glucose transaminase: CKY39_03805.
- GDP-4-amino-4,6-dideoxy-alpha-D-mannose => GDP-4-acetamido-4,6-dideoxy-alpha-D-mannose. Acetyl-CoA + GDP-4-amino-4,6-dideoxy-alpha-D-mannose <=> CoA + GDP-4-acetamido-4,6-dideoxy-alpha-D-mannose (R10514, EC 2.3.1.227). Catalysed by GDP-perosamine N-acetyltransferase: CKY39_06080.
- D-Mannose 1-phosphate <=> GDP-mannose. GTP + D-Mannose 1-phosphate <=> Diphosphate + GDP-mannose (R00885, EC 2.7.7.13). Catalysed by mannose-1-phosphate guanylyltransferase / mannose-6-phosphate isomerase: CKY39_20340.
- D-Glucose 1-phosphate <=> UDP-glucose. UTP + D-Glucose 1-phosphate <=> Diphosphate + UDP-glucose (R00289, EC 2.7.7.9). Catalysed by UTP--glucose-1-phosphate uridylyltransferase: galU (CKY39_26370).
- N-Acetyl-alpha-D-glucosamine 1-phosphate => UDP-N-acetyl-alpha-D-glucosamine. UTP + N-Acetyl-alpha-D-glucosamine 1-phosphate <=> Diphosphate + UDP-N-acetyl-alpha-D-glucosamine (R00416, EC 2.7.7.23). Catalysed by bifunctional UDP-N-acetylglucosamine pyrophosphorylase / glucosamine-1-phosphate N-acetyltransferase: glmU (CKY39_04960).

Modules complete in this genome:
- CMP-KDO biosynthesis, ribulose-5P => CMP-KDO (M00063)
- UDP-L-FucNAc biosynthesis, UDP-GlcNAc => UDP-L-FucNAc (M00923)
- GDP-L-Fuc biosynthesis, GDP-Man => GDP-L-Fuc (M01016)
